LINC02915
Organism: Homo sapiens
Evidence: text mining, prediction, high-throughput screens or automatic expansion of pathway diagrams; not curated as such by hand
Identifier: Q8N8G6
Protein name: Putative uncharacterized protein encoded by LINC02915

Text-mined or predicted regulation:
- Transcription factors without a cited paper, each regulates transcription of LINC02915: CEBPA, CTCF, E2F1, ESR1, FOS, FOXA1, GATA2, GATA3, HNF4A, MITF, PRDM14, SOX2, STAT1, TAL1, TFAP2C [PAZAR, DoRothEA confidence D]